MapMan bin: Coenzyme metabolism > chlorophyll metabolism > chlorophyll biosynthesis > Mg-protoporphyrin IX monomethylester cyclase complex
Species: Anthoceros agrestis
Database: MapMan bin assignment (PLAZA 5.0)
Identifier: 7.13.1.3
Parent bin: Coenzyme metabolism > chlorophyll metabolism > chlorophyll biosynthesis
Child terms with annotated genes: Coenzyme metabolism > chlorophyll metabolism > chlorophyll biosynthesis > Mg-protoporphyrin IX monomethylester cyclase complex > catalytic component CRD1 (1); Coenzyme metabolism > chlorophyll metabolism > chlorophyll biosynthesis > Mg-protoporphyrin IX monomethylester cyclase complex > scaffolding component LCAA (1)

Coenzyme metabolism > chlorophyll metabolism > chlorophyll biosynthesis > Mg-protoporphyrin IX monomethylester cyclase complex > catalytic component CRD1 (1):
- AagrBONN_evm.TU.Sc2ySwM_228.50

Coenzyme metabolism > chlorophyll metabolism > chlorophyll biosynthesis > Mg-protoporphyrin IX monomethylester cyclase complex > scaffolding component LCAA (1):
- AagrBONN_evm.TU.Sc2ySwM_117.3281
